Catabolism of salicylate esters (SalAR Operon activation) (SMP0540441)

Organism: Escherichia coli (strain B / BL21-DE3)
Category: Metabolite Pathway / Metabolic
Propagated by homology from SMP0290493

Summary:
The salAR operon in Acinetobacter sp. strain ADP1 is a sophisticated regulatory unit that plays a crucial role in the catabolism of salicylate, a compound that can originate from sources such as ethyl salicylate. When the concentration of salicylate in the environment reaches a high level, it acts as an inducer for the regulatory protein SalR. Upon its activation, SalR binds to the promoter region of the salAR operon, initiating the transcription of its genes. This process primarily enhances the expression of salA, which encodes salicylate hydroxylase. This enzyme catalyzes the conversion of salicylate into catechol, an important metabolic intermediate. Once produced, catechol is further processed by the catBCIJFD operon, which is integral to the subsequent degradation pathway. This operon facilitates the transformation of catechol into 3-Oxoadipate , which is then broken down into succinate. Succinate is a pivotal component that enters the tricarboxylic acid (TCA) cycle, thereby contributing to the organism’s energy production. Through this metabolic route, Acinetobacter sp. strain ADP1 not only efficiently utilizes salicylate and its derivatives as carbon sources but also integrates the breakdown products into its broader energy-generating pathways. This seamless transition from salicylate to catechol and subsequently to succinate underscores the intricacy and efficiency of metabolic regulation in responses to environmental cues, illustrating the organism's ability to adapt to diverse substrates and optimize its energy yield.

Proteins:
DNA-directed RNA polymerase subunit alpha; DNA-directed RNA polymerase subunit omega; RpoA

Genes in the diagram:
salA, salR

Compounds and other labels in the diagram:
Catechol; NAD; NADH; Oxygen; Promoter; Protein; Salicylic acid; Water